Pathway: Atrazine degradation - Thalassovivens spotae
KEGG pathway tspo00791
Organism: Thalassovivens spotae (Prokaryotes > Bacteria > Alphaproteobacteria > Thalassovivens)
Derived from the reference map by orthology, which does not show that the pathway is active here.
Only part of this genome's gene assignments is listed here.
Class: Metabolism > Xenobiotics biodegradation and metabolism

Reactions:
* Urea => CO2. Urea + H2O <=> CO2 + 2 Ammonia (R00131, EC 3.5.1.5). Catalysed by urease subunit alpha: ureC (UM181_04950).
* Urea => HCO3-. Urea + 2 H2O <=> HCO3- + 2 Ammonia (R13420, EC 3.5.1.5). Catalysed by urease subunit alpha: ureC.
